A KEGG organism pathway
Organism: Nonomuraea gerenzanensis (Prokaryotes > Bacteria > Actinomycetota > Nonomuraea)
Derived from the reference map by orthology, which does not show that the pathway is active here.
Only part of this genome's gene assignments is listed here.

Reaction sequence 1:
1. L-Aspartate => 4-Phospho-L-aspartate. ATP + L-Aspartate <=> ADP + 4-Phospho-L-aspartate (R00480, EC 2.7.2.4). Catalysed by aspartate kinase: LCN96_55700.
2. 4-Phospho-L-aspartate => L-Aspartate 4-semialdehyde. L-Aspartate 4-semialdehyde + Orthophosphate + NADP+ <=> 4-Phospho-L-aspartate + NADPH + H+ (R02291, EC 1.2.1.11). Catalysed by aspartate-semialdehyde dehydrogenase: LCN96_55695.
3. L-Aspartate 4-semialdehyde <=> L-Homoserine. L-Homoserine + NAD+ <=> L-Aspartate 4-semialdehyde + NADH + H+ (R01773, EC 1.1.1.3). Catalysed by homoserine dehydrogenase: LCN96_08830. Alternatively: L-Homoserine + NADP+ <=> L-Aspartate 4-semialdehyde + NADPH + H+ (R01775, EC 1.1.1.3). Catalysed by homoserine dehydrogenase: LCN96_08830.
4. L-Homoserine => O-Phospho-L-homoserine. ATP + L-Homoserine <=> ADP + O-Phospho-L-homoserine (R01771, EC 2.7.1.39). Catalysed by homoserine kinase: thrB (LCN96_08885).
5. O-Phospho-L-homoserine => L-Threonine. O-Phospho-L-homoserine + H2O <=> L-Threonine + Orthophosphate (R01466, EC 4.2.3.1). Catalysed by threonine synthase: LCN96_03155.

Reaction sequence 2:
1. 3-Phospho-D-glycerate <=> 3-Phosphonooxypyruvate. 3-Phospho-D-glycerate + NAD+ <=> 3-Phosphonooxypyruvate + NADH + H+ (R01513, EC 1.1.1.95). Catalysed by D-3-phosphoglycerate dehydrogenase / 2-oxoglutarate reductase: LCN96_47350, serA (LCN96_47840), LCN96_51510, LCN96_55635.
2. 3-Phosphonooxypyruvate <=> O-Phospho-L-serine. O-Phospho-L-serine + 2-Oxoglutarate <=> 3-Phosphonooxypyruvate + L-Glutamate (R04173, EC 2.6.1.52). Catalysed by phosphoserine aminotransferase: serC (LCN96_04285).
3. O-Phospho-L-serine => L-Serine. O-Phospho-L-serine + H2O <=> L-Serine + Orthophosphate (R00582, EC 3.1.3.3). Catalysed by phosphoserine phosphatase: serB (LCN96_01920).

Reaction sequence 3:
1. Glycine + Lipoylprotein <=> [Protein]-S8-aminomethyldihydrolipoyllysine + CO2 (R03425, EC 1.4.4.2). Catalysed by glycine cleavage system P protein (glycine dehydrogenase): gcvP (LCN96_22835).
2. [Protein]-S8-aminomethyldihydrolipoyllysine + Tetrahydrofolate <=> Dihydrolipoylprotein + 5,10-Methylenetetrahydrofolate + Ammonia (R04125, EC 2.1.2.10). Catalysed by glycine cleavage system T protein (aminomethyltransferase): gcvT (LCN96_09420).
3. Dihydrolipoylprotein => Lipoylprotein. Dihydrolipoylprotein + NAD+ <=> Lipoylprotein + NADH + H+ (R03815, EC 1.8.1.4). Catalysed by dihydrolipoyl dehydrogenase: lpdA (LCN96_15665), lpdA (LCN96_17420), lpdA (LCN96_52985).
4. From the substrate of step 2: Glycine + Tetrahydrofolate => Ammonia + 5,10-Methylenetetrahydrofolate. Glycine + Tetrahydrofolate + NAD+ <=> 5,10-Methylenetetrahydrofolate + Ammonia + CO2 + NADH + H+ (R01221, EC 1.4.1.27). Catalysed by glycine cleavage system P protein (glycine dehydrogenase): gcvP; dihydrolipoyl dehydrogenase: lpdA; glycine cleavage system T protein (aminomethyltransferase): gcvT; glycine cleavage system H protein: gcvH (LCN96_09415).

Reaction sequence 4 (genes listed for only part of it):
1. Betaine => N,N-Dimethylglycine. Reaction R13016.
2. N,N-Dimethylglycine => Sarcosine. N,N-Dimethylglycine + Tetrahydrofolate + Oxygen <=> Sarcosine + 5,10-Methylenetetrahydrofolate + Hydrogen peroxide (R01564, EC 1.5.3.10). Catalysed by dimethylglycine oxidase: LCN96_11830.
3. Sarcosine => Glycine. Sarcosine + H2O + Oxygen <=> Glycine + Formaldehyde + Hydrogen peroxide (R00610, EC 1.5.3.1). Catalysed by sarcosine oxidase, subunit gamma: LCN96_11850. Alternatively: Sarcosine + Tetrahydrofolate + Oxygen <=> Glycine + 5,10-Methylenetetrahydrofolate + Hydrogen peroxide (R12967, EC 1.5.3.24). Catalysed by sarcosine oxidase, subunit gamma: LCN96_11850.
4. Glycine <=> L-Serine. 5,10-Methylenetetrahydrofolate + Glycine + H2O <=> Tetrahydrofolate + L-Serine (R00945, EC 2.1.2.1). Catalysed by glycine hydroxymethyltransferase: LCN96_08935, LCN96_17230, LCN96_40935.
5. L-Serine => Pyruvate. L-Serine <=> Pyruvate + Ammonia (R00220, EC 4.3.1.17, 4.3.1.19). Catalysed by L-serine dehydratase: LCN96_09410; threonine dehydratase: ilvA (LCN96_31650).

Further reactions:
* N(gamma)-Acetyldiaminobutyrate => Ectoine. N(gamma)-Acetyldiaminobutyrate <=> H2O + Ectoine (R06979, EC 4.2.1.108). Catalysed by L-ectoine synthase: LCN96_24160.
* L-Serine + L-Homocysteine => L-Cystathionine. L-Serine + L-Homocysteine <=> L-Cystathionine + H2O (R01290, EC 4.2.1.22). Catalysed by cystathionine beta-synthase: LCN96_50320.
* Choline => Betaine aldehyde. Choline + Acceptor <=> Betaine aldehyde + Reduced acceptor (R01025, EC 1.1.99.1). Catalysed by choline dehydrogenase: betA (LCN96_09615).
* Glycine <=> L-2-Amino-3-oxobutanoic acid. Acetyl-CoA + Glycine <=> CoA + L-2-Amino-3-oxobutanoic acid (R00371, EC 2.3.1.29). Catalysed by glycine C-acetyltransferase: LCN96_52370.
* Aminoacetone => Methylglyoxal. Aminoacetone + H2O + Oxygen <=> Methylglyoxal + Ammonia + Hydrogen peroxide (R02529, EC 1.4.3.21, 1.4.3.4). Catalysed by monoamine oxidase: LCN96_39355, LCN96_48180; primary-amine oxidase: LCN96_13800.
* Glycine <=> Glyoxylate. Glycine + 2-Oxoglutarate <=> Glyoxylate + L-Glutamate (R00372, EC 2.6.1.44). Catalysed by alanine-glyoxylate transaminase / serine-glyoxylate transaminase / serine-pyruvate transaminase: LCN96_14135.
* L-Threonine => 2-Oxobutanoate. L-Threonine <=> 2-Oxobutanoate + Ammonia (R00996, EC 4.3.1.19). Catalysed by threonine dehydratase: ilvA.
* L-Threonine => L-2-Amino-3-oxobutanoic acid. L-Threonine + NAD+ <=> L-2-Amino-3-oxobutanoic acid + NADH + H+ (R01465, EC 1.1.1.103). Catalysed by threonine 3-dehydrogenase: tdh (LCN96_52365).
* L-Serine <=> Hydroxypyruvate. L-Serine + Pyruvate <=> Hydroxypyruvate + L-Alanine (R00585, EC 2.6.1.51). Catalysed by alanine-glyoxylate transaminase / serine-glyoxylate transaminase / serine-pyruvate transaminase: LCN96_14135.
* L-Serine <=> Glycine. L-Serine + Glyoxylate <=> Hydroxypyruvate + Glycine (R00588, EC 2.6.1.45). Catalysed by alanine-glyoxylate transaminase / serine-glyoxylate transaminase / serine-pyruvate transaminase: LCN96_14135.
* L-Serine <=> D-Serine (R00589, EC 5.1.1.10). Catalysed by amino-acid racemase: LCN96_53850.
* L-Serine => L-Cysteine. L-Serine + Hydrogen sulfide <=> L-Cysteine + H2O (R00891, EC 4.2.1.22). Catalysed by cystathionine beta-synthase: LCN96_50320.
* L-Serine => Phosphatidylserine. CDP-diacylglycerol + L-Serine <=> CMP + Phosphatidylserine (R01800, EC 2.7.8.8). Catalysed by CDP-diacylglycerol---serine O-phosphatidyltransferase: pssA (LCN96_36280).
* L-Serine => L-Tryptophan. L-Serine + Indoleglycerol phosphate <=> L-Tryptophan + D-Glyceraldehyde 3-phosphate + H2O (R02722, EC 4.2.1.20). Catalysed by tryptophan synthase alpha chain: trpA (LCN96_18685), trpA (LCN96_27475); tryptophan synthase beta chain: trpB (LCN96_18680), trpB (LCN96_27480); tryptophan synthase beta chain: LCN96_24145.
* D-Glycerate => 2-Phospho-D-glycerate. D-Glycerate + ATP <=> 2-Phospho-D-glycerate + ADP (R08572, EC 2.7.1.165). Catalysed by glycerate 2-kinase: LCN96_17960.
* 2-Phospho-D-glycerate <=> 3-Phospho-D-glycerate (R01518, EC 5.4.2.11). Catalysed by 2,3-bisphosphoglycerate-dependent phosphoglycerate mutase: LCN96_04035.

The pathway described above: Glycine, serine and threonine metabolism - Nonomuraea gerenzanensis
KEGG pathway ngn00260
Class: Metabolism > Amino acid metabolism

Modules complete in this genome:
* Serine biosynthesis, glycerate-3P => serine (M00020)
* Threonine biosynthesis, aspartate => homoserine => threonine (M00018)
* Glycine cleavage system (M00621)
